MapMan bin: Cell division > DNA replication > elongation > DNA-tracking platform
Species: Marchantia polymorpha
Database: MapMan bin assignment (MapMan store resource 538)
Identifier: 13.1.3.4
Parent bin: Cell division > DNA replication > elongation
Child terms with annotated genes: Cell division > DNA replication > elongation > DNA-tracking platform > sliding clamp protein (PCNA) (2); Cell division > DNA replication > elongation > DNA-tracking platform > PCNA sliding clamp loader complex (5)

Cell division > DNA replication > elongation > DNA-tracking platform > sliding clamp protein (PCNA) (2):
mapoly0075s0032, mapoly0086s0078

Cell division > DNA replication > elongation > DNA-tracking platform > PCNA sliding clamp loader complex (5):
mapoly0024s0100 mapoly0016s0108 mapoly0030s0061 mapoly0170s0033 mapoly0014s0096
